# Phytohormone action > abscisic acid > perception and signalling > receptor activities > plasma membrane-localized receptor (GTG)

Organism: Carica papaya
Source: MapMan bin assignment (PLAZA 5.0)

Genes assigned to this bin (3):
- Cpa.g.sc43.132
- Cpa.g.sc43.133
- Cpa.g.sc43.136

Identifier: 11.1.2.1.4
Parent bin: Phytohormone action > abscisic acid > perception and signalling > receptor activities
